One subsystem of EMBL GEMs Citreimonas salinaria DSM 26880, a genome-scale metabolic model of Citreimonas salinaria DSM 26880: 3 reactions and 1 gene.
The model file names no subsystems; reactions are grouped by the subsystem or pathway that their identifiers have in BiGG, VMH, KEGG or MetaCyc, so a group may be only a fragment of its pathway.

1. Quinon:iron(III) oxidoreductase
   2 Fe3+ [extracellular space] + Ubiquinol [cytosol] => 2 Fe2+ [extracellular space] + 2 H+ [extracellular space] + Ubiquinone [cytosol]

2. Ferredoxin NADPH linked hydrogenase
   2 H2 + Nicotinamide adenine dinucleotide phosphate + Ferredoxin (oxidized form 4:2) <=> 3 H+ + Nicotinamide adenine dinucleotide phosphate - reduced + Ferredoxin (reduced form 4:2)  (cytosol)

3. NADH dehydrogenase
   3 H+ [cytosol] + Nicotinamide adenine dinucleotide - reduced [cytosol] + Ubiquinone [cytosol] => Nicotinamide adenine dinucleotide [cytosol] + 2 H+ [extracellular space] + Ubiquinol [cytosol]
   Genes: WP_089878665.1

Subsystem: Energy Metabolism